Base excision repair - Salvia splendens (scarlet sage)
KEGG pathway sspl03410
Organism: Salvia splendens (scarlet sage) (Eukaryotes > Plants > Eudicots > Mint family)
Projected from a reference pathway through KEGG orthologs, so not all of it need apply to this organism.
Class: Genetic Information Processing > Replication and repair

Base excision repair (BER) is the predominant DNA damage repair pathway for the processing of small base lesions, derived from oxidation and alkylation damages. BER is normally defined as DNA repair initiated by lesion-specific DNA glycosylases and completed by either of the two sub-pathways: short-patch BER where only one nucleotide is replaced and long-patch BER where 2-13 nucleotides are replaced. Each sub-pathway of BER relies on the formation of protein complexes that assemble at the site of the DNA lesion and facilitate repair in a coordinated fashion. This process of complex formation appears to provide an increase in specificity and efficiency to the BER pathway, thereby facilitating the maintenance of genome integrity by preventing the accumulation of highly toxic repair intermediates.

## Genes
  121748251: DNA-(apurinic or apyrimidinic site) endonuclease, chloroplastic-like isoform X1 [K01142; EC 3.1.11.2]
  121751935: DNA-(apurinic or apyrimidinic site) endonuclease, chloroplastic-like isoform X1 [K01142; EC 3.1.11.2]
  121747186: probable GMP synthase [glutamine-hydrolyzing] [K01246; EC 3.2.2.20]
  121752030: probable GMP synthase [glutamine-hydrolyzing] [K01246; EC 3.2.2.20]
  121766022: probable GMP synthase [glutamine-hydrolyzing] [K01246; EC 3.2.2.20]
  121767447: probable GMP synthase [glutamine-hydrolyzing] [K01246; EC 3.2.2.20]
  121771697: DNA-3-methyladenine glycosylase-like [K01246; EC 3.2.2.20]
  121775164: probable GMP synthase [glutamine-hydrolyzing] [K01246; EC 3.2.2.20]
  121775784: probable GMP synthase [glutamine-hydrolyzing] [K01246; EC 3.2.2.20]
  121793910: DNA-3-methyladenine glycosylase-like [K01246; EC 3.2.2.20]
  121798740: DNA-3-methyladenine glycosylase-like isoform X1 [K01246; EC 3.2.2.20]
  121800890: DNA-3-methyladenine glycosylase 1-like [K01246; EC 3.2.2.20]
  121802188: probable GMP synthase [glutamine-hydrolyzing] [K01246; EC 3.2.2.20]
  121769008: alkylbase DNA glycosidase-like protein mag2 [K01247; EC 3.2.2.21]
  121772371: alkylbase DNA glycosidase-like protein mag2 isoform X1 [K01247; EC 3.2.2.21]
  121779746: DNA polymerase epsilon catalytic subunit A-like isoform X1 [K02324; EC 2.7.7.7]
  121785501: DNA polymerase epsilon subunit B-like isoform X1 [K02325; EC 2.7.7.7]
  121785888: DNA polymerase epsilon subunit B-like isoform X1 [K02325; EC 2.7.7.7]
  121743418: DNA polymerase epsilon subunit 3-like [K02326; EC 2.7.7.7]
  121811453: DNA polymerase epsilon subunit 3-like [K02326; EC 2.7.7.7]
  121766531: DNA polymerase delta catalytic subunit-like [K02327; EC 2.7.7.7]
  121759968: DNA polymerase delta subunit 2 [K02328]
  121766161: DNA polymerase delta subunit 2 [K02328]
  121783359: DNA polymerase I B, chloroplastic/mitochondrial-like [K02335; EC 2.7.7.7]
  121787401: DNA polymerase I B, chloroplastic/mitochondrial-like [K02335; EC 2.7.7.7]
  121768047: DNA polymerase delta subunit 3 [K03504]
  121771849: DNA polymerase delta subunit 3 [K03504]
  121775304: DNA polymerase delta subunit 3 [K03504]
  121776262: DNA polymerase delta subunit 3 [K03504]
  121789964: DNA polymerase delta subunit 4 [K03505]
  121790241: DNA polymerase delta subunit 4 [K03505]
  121805731: DNA polymerase delta subunit 4 [K03505]
  121806628: DNA polymerase delta subunit 4 [K03505]
  121794757: DNA polymerase lambda-like isoform X1 [K03512; EC 2.7.7.7, 4.2.99.-]
  121791319: adenine DNA glycosylase-like isoform X1 [K03575; EC 3.2.2.31]
  121797573: adenine DNA glycosylase-like isoform X1 [K03575; EC 3.2.2.31]
  121797289: uracil-DNA glycosylase, mitochondrial-like [K03648; EC 3.2.2.27]
  121798754: uracil-DNA glycosylase, mitochondrial-like [K03648; EC 3.2.2.27]
  121794342: DNA-3-methyladenine glycosylase [K03652; EC 3.2.2.21]
  121760357: N-glycosylase/DNA lyase OGG1-like [K03660; EC 3.2.2.-, 4.2.99.18]
  121795028: N-glycosylase/DNA lyase OGG1-like [K03660; EC 3.2.2.-, 4.2.99.18]
  121741801: flap endonuclease 1-like isoform X1 [K04799; EC 3.1.-.-]
  121769195: flap endonuclease 1 [K04799; EC 3.1.-.-]
  121811377: flap endonuclease 1-like isoform X1 [K04799; EC 3.1.-.-]
  121745101: proliferating cell nuclear antigen [K04802]
  121759909: proliferating cell nuclear antigen [K04802]
  121763360: proliferating cell nuclear antigen [K04802]
  121811030: proliferating cell nuclear antigen [K04802]
  121811146: poly(ADP-ribose) glycohydrolase 1-like isoform X1 [K07759; EC 3.2.1.143]
  121768380: polynucleotide 3'-phosphatase ZDP-like isoform X1 [K08073; EC 3.1.3.32, 2.7.1.78]
  121772444: polynucleotide 3'-phosphatase ZDP-like isoform X1 [K08073; EC 3.1.3.32, 2.7.1.78]
  121805948: formamidopyrimidine-DNA glycosylase-like isoform X1 [K10563; EC 3.2.2.23, 4.2.99.18]
  121808654: formamidopyrimidine-DNA glycosylase-like isoform X1 [K10563; EC 3.2.2.23, 4.2.99.18]
  121742703: DNA ligase 1-like [K10747; EC 6.5.1.1, 6.5.1.6, 6.5.1.7]
  121746080: DNA ligase 1-like [K10747; EC 6.5.1.1, 6.5.1.6, 6.5.1.7]
  RFC1 (121742334): replication factor C subunit 1 [K10754]
  121744764: replication factor C subunit 1 [K10754]
  121756199: replication factor C subunit 2 [K10755]
  121756419: replication factor C subunit 2-like [K10755]
  121759131: replication factor C subunit 2 isoform X1 [K10755]
  121768507: replication factor C subunit 2-like [K10755]
  121774336: replication factor C subunit 2-like [K10755]
  121778291: replication factor C subunit 2-like [K10755]
  121780547: replication factor C subunit 2-like [K10755]
  121811138: replication factor C subunit 2-like [K10755]
  121761379: uncharacterized protein LOC121761379 [K10756]
  121761828: probable replication factor C subunit 3 isoform X1 [K10756]
  121764288: replication factor C subunit 3-like [K10756]
  121765257: replication factor C subunit 3-like [K10756]
  121768262: replication factor C subunit 3-like [K10756]
  121778085: replication factor C subunit 5-like [K10756]
  121780569: replication factor C subunit 3-like [K10756]
  121791744: replication factor C subunit 3 [K10756]
  121795779: replication factor C subunit 3-like [K10756]
  121799450: replication factor C subunit 3-like [K10756]
  121804394: cyclin-dependent kinase 12-like isoform X1 [K10756]
  121741839: endonuclease III homolog 1, chloroplastic-like [K10773; EC 3.2.2.-, 4.2.99.18]
  121745554: endonuclease III homolog 1, chloroplastic-like [K10773; EC 3.2.2.-, 4.2.99.18]
  121807306: putative DNA glycosylase At3g47830 [K10773; EC 3.2.2.-, 4.2.99.18]
  121743185: protein ADP-ribosyltransferase PARP3-like [K10798; EC 2.4.2.-]
  121774038: protein ADP-ribosyltransferase PARP3-like [K10798; EC 2.4.2.-]
  PARP2 (121810254): poly [ADP-ribose] polymerase 2 isoform X1 [K10798, K28005; EC 2.4.2.-, 2.4.2.30]
  121772553: methyl-CpG-binding domain protein 4-like protein [K10801; EC 3.2.2.-]
  121744540: tyrosyl-DNA phosphodiesterase 1 [K10862; EC 3.1.4.-]
  121795633: transcription factor bHLH140-like isoform X1 [K10863; EC 3.6.1.70, 3.6.1.71, 3.6.1.72]
  121800888: LOW QUALITY PROTEIN: transcription factor bHLH140-like [K10863; EC 3.6.1.70, 3.6.1.71, 3.6.1.72]
  121752414: poly [ADP-ribose] polymerase 1-like isoform X1 [K24070; EC 2.4.2.30]
  121792632: poly [ADP-ribose] polymerase 1-like isoform X1 [K24070; EC 2.4.2.30]
